Ubiquinone and other terpenoid-quinone biosynthesis in Capnocytophaga bilenii
Subsystem of 2819369.3 (emmamglass/ProbioticsAndWomensHealth), a genome-scale metabolic model of Capnocytophaga bilenii. It holds 20 reactions and 20 genes.
The model file names no subsystems; reactions are grouped by the subsystem or pathway that their identifiers have in BiGG, VMH, KEGG or MetaCyc, so a group may be only a fragment of its pathway.
The model names genes by KEGG entries, such as capf:FOC45_04315. These are probably homologs, not this organism's own genes.

reaction | equation | compartment | EC | gene rule | PMID
rxn15783_c: R08774 | 2-Polyprenyl-6-methoxy-1,4-benzoquinone + S-Adenosyl-L-methionine <-> 2-Polyprenyl-3-methyl-6-methoxy-1,4-benzoquinone + S-Adenosyl-homocysteine + H+ | cytosol | 2.1.1.201 | capf:FOC45_04315 or clk:CGC53_11080 | -
rxn06831_c: S-Adenosyl-L-Methione:Demethylmenaquinone Methyltransferase | 2dmmq7 + S-Adenosyl-L-methionine <-> mql7 + S-Adenosyl-homocysteine + H+ | cytosol | 2.1.1.163 | capf:FOC45_04315 or clk:CGC53_11080 | -
rxn16584_c: S-adenosyl-L-methione:demethylmenaquinol methyltransferase | Demethylmenaquinol + S-Adenosyl-L-methionine <-> Menaquinol + S-Adenosyl-homocysteine + H+ | cytosol | 2.1.1.163 | capf:FOC45_04315 or clk:CGC53_11080 | -
rxn32357_c: R05614 | 2-Octaprenyl-3-methyl-5-hydroxy-6-methoxy-1,4-benzoquinone + S-Adenosyl-L-methionine <-> Ubiquinone-8 + S-Adenosyl-homocysteine + 3 H+ | cytosol | 2.1.1.64 | atm:ANT_31470 or sdx:C4B68_06855 or taw:EI545_06380 | -
rxn03395_c: S-Adenosyl-L-Methionine:3-(All-Trans-Octaprenyl)Benzene-1,2-Diol 2-O-Methyltransferase | 2-Octaprenyl-6-hydroxyphenol + S-Adenosyl-L-methionine <-> 2-Octaprenyl-6-methoxyphenol + S-Adenosyl-homocysteine + H+ | cytosol | 2.1.1.222 | atm:ANT_31470 or sdx:C4B68_06855 or taw:EI545_06380 | -
rxn33220_c: S-Adenosyl-L-Methionine:3-Polyprenylcatechol 1-O-Methyltransferase; | 3-Polyprenylcatechol + S-Adenosyl-L-methionine <-> 2-Polyprenyl-6-methoxyphenol + S-Adenosyl-homocysteine + H+ | cytosol | 2.1.1.-, 2.1.1.222 | atm:ANT_31470 or sdx:C4B68_06855 or taw:EI545_06380 | -
rxn15785_c: R08781 | 2-Polyprenyl-3-methyl-5-hydroxy-6-methoxy-1,4-benzoquinone + S-Adenosyl-L-methionine <-> S-Adenosyl-homocysteine + Q | cytosol | 2.1.1.114, 2.1.1.64 | atm:ANT_31470 or sdx:C4B68_06855 or taw:EI545_06380 | -
rxn11156_c: Nadh:Menaquinone Oxidoreductase | NADH + H+ + mql7 <-> NAD + Menaquinol | cytosol | 1.6.5.2 | bcz:BCE33L3128 | -
rxn03397_c | 2-Octaprenyl-6-methoxy-1,4-benzoquinone + S-Adenosyl-L-methionine -> 2-Octaprenyl-3-methyl-6-methoxy-1,4-benzoquinone + S-Adenosyl-homocysteine + H+ | cytosol | 2.1.1.201 | capf:FOC45_04315 or clk:CGC53_11080 | -
rxn37937_c: Tyrosine Transaminase | L-Tyrosine + 2-Oxoglutarate <-> p-hydroxyphenylpyruvate + L-Glutamate | cytosol | 2.6.1.1, 2.6.1.5, 2.6.1.57 | capf:FOC45_08255 or mdv:C5Q96_00430 or coc:Coch_2047 | -
rxn19940_c: Menf | Chorismate <-> Isochorismate | cytosol | 5.4.4.2, 5.4.99.6 | capn:CBG49_08100 | -
rxn17648_c: Sephchc Synthase | 2-Oxoglutarate + H+ + Isochorismate -> CO2 + 2-Succinyl-5-enolpyruvyl-6-hydroxy-3-cyclohexene-1-carboxylate | cytosol | 2.2.1.9 | cspu:CGC55_14040 | -
rxn25492_c: 5-Enolpyruvoyl-6-Hydroxy-2-Succinylcyclohex-3-Ene-1-Carboxylate Pyruvate-Lyase [(1R,6R)-6-Hydroxy-2-Succinylcyclohexa-2,4-Diene-1-Carboxylate-Forming] | 2-Succinyl-5-enolpyruvyl-6-hydroxy-3-cyclohexene-1-carboxylate -> SHCHC + Pyruvate | cytosol | 4.2.99.20 | cnr:EB819_00275 or pof:GS400_15565 | -
rxn20471_c: (1R,6R)-6-hydroxy-2-succinylcyclohexa-2,4-diene-1-carboxylate hydrolyase (2-succinylbenzoate-forming) | SHCHC -> H2O + Succinylbenzoate | cytosol | 4.2.1.113 | ccm:Ccan_10390 | -
rxn02831_c: O-Succinylbenzoate:CoA ligase (AMP-forming) | Succinylbenzoate + ATP + CoA -> Succinylbenzoyl-CoA + PPi + AMP + H+ | cytosol | 6.2.1.26 | col:AM608_00540 | -
rxn32673_c: Naphthoate Synthase | Succinylbenzoyl-CoA + H+ <-> 1,4-Dihydroxy-2-naphthoyl-CoA + H2O | cytosol | 4.1.3.36 | cspu:CGC55_07800 | -
rxn25494_c: 1,4-dihydroxy-2-naphthoyl-CoA hydrolase | H2O + 1,4-Dihydroxy-2-naphthoyl-CoA -> 1-4-Dihydroxy-2-naphthoate + CoA + H+ | cytosol | 3.1.2.28 | clk:CGC53_09850 | -
rxn04673_c: rxn04673 | Phytyl diphosphate + 1-4-Dihydroxy-2-naphthoate -> Demethylphylloquinone + CO2 + PPi + 2 H+ | cytosol | 2.5.1.- | clk:CGC53_04650 | -
rxn04674_c: rxn04674 | Demethylphylloquinone + S-Adenosyl-L-methionine -> Vitamin K1 + S-Adenosyl-homocysteine + H+ | cytosol | 2.1.1.163 | capf:FOC45_04315 or clk:CGC53_11080 | -
rxn00965_c: 4-Hydroxybenzoyl-CoA hydrolase | 4-Hydroxybenzoyl-CoA + H2O -> 4-Hydroxybenzoate + CoA + H+ | cytosol | 3.1.2.23 | baco:OXB_0833 or cmai:BFX80_09195 | -

Genes: capf:FOC45_04315, clk:CGC53_11080, cspu:CGC55_07800, capf:FOC45_08255, mdv:C5Q96_00430, coc:Coch_2047, bcz:BCE33L3128, atm:ANT_31470, sdx:C4B68_06855, taw:EI545_06380, clk:CGC53_09850, cnr:EB819_00275, pof:GS400_15565, capn:CBG49_08100, baco:OXB_0833, cmai:BFX80_09195, col:AM608_00540, cspu:CGC55_14040, clk:CGC53_04650, ccm:Ccan_10390